Protein homeostasis > protein quality control > ER Quality Control (ERQC) machinery > BiP chaperone system > nucleotide exchange factor (Grp170)
Asparagus officinalis, MapMan bin assignment (PLAZA 5.0)

Identifier: 19.1.1.2.5
Parent bin: Protein homeostasis > protein quality control > ER Quality Control (ERQC) machinery > BiP chaperone system

Genes assigned to this bin (2):
- evm.TU.AsparagusV1_06.654.V1.1
- evm.TU.AsparagusV1_06.653.V1.1
